Organism: Sulfurimonas autotrophica DSM 16294. Proteins placed by automatic annotation (unreviewed entries).

Sub-pathway: 5-phospho-alpha-D-ribose 1-diphosphate from D-ribose 5-phosphate (route I)
Step 1 of 1: ribose-phosphate diphosphokinase (EC 2.7.6.1). Genes: prs (Saut_1606, E0UV71)
  D-ribose 5-phosphate + ATP = 5-phospho-alpha-D-ribose 1-diphosphate + AMP + H(+) [RHEA:15609]

Pathway: 5-phospho-alpha-D-ribose 1-diphosphate biosynthesis (metabolic intermediate biosynthesis) in Sulfurimonas autotrophica DSM 16294.
